# L484_011629 targets (part 2 of 2)

Organism: Morus notabilis
Source: PlantRegMap
Method: promoter motif matches that lie in conserved elements or pass the FunTFBS conservation filter

Targets with a motif in a conserved element, continued:
L484_009892, L484_009899, L484_009900, L484_009909, L484_009916, L484_009917, L484_009941, L484_009952, L484_009960, L484_009963, L484_009964, L484_009966, L484_009974, L484_009984, L484_009989, L484_010001, L484_010018, L484_010024, L484_010039, L484_010053, L484_010061, L484_010091, L484_010097, L484_010100, L484_010102,
L484_010105, L484_010142, L484_010155, L484_010231, L484_010236, L484_010245, L484_010254, L484_010275, L484_010286, L484_010293, L484_010314, L484_010321, L484_010330, L484_010342, L484_010343, L484_010345, L484_010357, L484_010365, L484_010370, L484_010396, L484_010401, L484_010402, L484_010407, L484_010419, L484_010420,
L484_010430, L484_010439, L484_010511, L484_010513, L484_010520, L484_010521, L484_010526, L484_010557, L484_010563, L484_010568, L484_010609, L484_010620, L484_010644, L484_010652, L484_010676, L484_010711, L484_010712, L484_010715, L484_010716, L484_010732, L484_010763, L484_010774, L484_010785, L484_010787, L484_010791,
L484_010801, L484_010813, L484_010834, L484_010874, L484_010904, L484_010944, L484_010945, L484_010947, L484_010958, L484_010959, L484_010969, L484_011016, L484_011017, L484_011031, L484_011050, L484_011054, L484_011066, L484_011069, L484_011081, L484_011098, L484_011105, L484_011135, L484_011151, L484_011165, L484_011176,
L484_011186, L484_011193, L484_011194, L484_011199, L484_011207, L484_011223, L484_011231, L484_011234, L484_011236, L484_011237, L484_011259, L484_011275, L484_011276, L484_011279, L484_011280, L484_011293, L484_011320, L484_011321, L484_011325, L484_011326, L484_011334, L484_011344, L484_011350, L484_011357, L484_011366,
L484_011402, L484_011417, L484_011473, L484_011505, L484_011512, L484_011523, L484_011553, L484_011592, L484_011607, L484_011625, L484_011633, L484_011635, L484_011665, L484_011673, L484_011677, L484_011693, L484_011695, L484_011715, L484_011734, L484_011736, L484_011797, L484_011803, L484_011808, L484_011814, L484_011815,
L484_011827, L484_011828, L484_011830, L484_011848, L484_011892, L484_011893, L484_011894, L484_011901, L484_011929, L484_011949, L484_011952, L484_011971, L484_012024, L484_012041, L484_012054, L484_012061, L484_012067, L484_012083, L484_012086, L484_012092, L484_012099, L484_012103, L484_012108, L484_012111, L484_012118,
L484_012156, L484_012160, L484_012174, L484_012180, L484_012188, L484_012197, L484_012232, L484_012236, L484_012237, L484_012239, L484_012243, L484_012248, L484_012250, L484_012281, L484_012306, L484_012336, L484_012337, L484_012352, L484_012408, L484_012415, L484_012442, L484_012479, L484_012527, L484_012543, L484_012545,
L484_012549, L484_012555, L484_012559, L484_012569, L484_012593, L484_012599, L484_012619, L484_012646, L484_012662, L484_012728, L484_012737, L484_012763, L484_012766, L484_012770, L484_012799, L484_012829, L484_012839, L484_012850, L484_012892, L484_012906, L484_012912, L484_012932, L484_012967, L484_013005, L484_013017,
L484_013083, L484_013085, L484_013089, L484_013107, L484_013109, L484_013138, L484_013159, L484_013164, L484_013190, L484_013228, L484_013235, L484_013245, L484_013252, L484_013262, L484_013286, L484_013300, L484_013308, L484_013363, L484_013367, L484_013369, L484_013371, L484_013420, L484_013448, L484_013461, L484_013462,
L484_013470, L484_013498, L484_013511, L484_013555, L484_013566, L484_013568, L484_013569, L484_013570, L484_013580, L484_013586, L484_013630, L484_013654, L484_013668, L484_013678, L484_013680, L484_013683, L484_013730, L484_013749, L484_013757, L484_013778, L484_013786, L484_013801, L484_013814, L484_013857, L484_013865,
L484_013871, L484_013880, L484_013908, L484_013919, L484_013949, L484_013954, L484_013984, L484_013987, L484_013994, L484_014021, L484_014022, L484_014055, L484_014073, L484_014093, L484_014104, L484_014105, L484_014123, L484_014126, L484_014156, L484_014183, L484_014185, L484_014211, L484_014213, L484_014216, L484_014223,
L484_014256, L484_014261, L484_014304, L484_014314, L484_014335, L484_014354, L484_014391, L484_014395, L484_014403, L484_014405, L484_014414, L484_014422, L484_014444, L484_014446, L484_014447, L484_014458, L484_014482, L484_014483, L484_014487, L484_014490, L484_014494, L484_014499, L484_014519, L484_014523, L484_014534,
L484_014544, L484_014547, L484_014555, L484_014579, L484_014586, L484_014587, L484_014591, L484_014594, L484_014607, L484_014611, L484_014612, L484_014686, L484_014745, L484_014752, L484_014778, L484_014796, L484_014800, L484_014814, L484_014819, L484_014834, L484_014837, L484_014864, L484_014876, L484_014879, L484_014909,
L484_014940, L484_014944, L484_014952, L484_014978, L484_014991, L484_015003, L484_015010, L484_015019, L484_015038, L484_015045, L484_015046, L484_015055, L484_015058, L484_015067, L484_015068, L484_015070, L484_015072, L484_015073, L484_015077, L484_015078, L484_015083, L484_015084, L484_015092, L484_015102, L484_015117,
L484_015122, L484_015142, L484_015153, L484_015154, L484_015170, L484_015203, L484_015229, L484_015289, L484_015290, L484_015294, L484_015303, L484_015304, L484_015306, L484_015308, L484_015310, L484_015322, L484_015324, L484_015330, L484_015341, L484_015342, L484_015366, L484_015373, L484_015382, L484_015387, L484_015406,
L484_015413, L484_015442, L484_015458, L484_015485, L484_015486, L484_015510, L484_015539, L484_015540, L484_015572, L484_015611, L484_015613, L484_015643, L484_015663, L484_015680, L484_015688, L484_015699, L484_015714, L484_015738, L484_015749, L484_015751, L484_015758, L484_015776, L484_015780, L484_015783, L484_015811,
L484_015814, L484_015819, L484_015827, L484_015830, L484_015835, L484_015839, L484_015840, L484_015844, L484_015854, L484_015877, L484_015889, L484_015898, L484_015901, L484_015907, L484_015928, L484_015942, L484_015943, L484_015978, L484_016010, L484_016026, L484_016031, L484_016032, L484_016034, L484_016055, L484_016064,
L484_016081, L484_016090, L484_016094, L484_016231, L484_016233, L484_016241, L484_016272, L484_016278, L484_016282, L484_016292, L484_016301, L484_016311, L484_016312, L484_016314, L484_016321, L484_016376, L484_016432, L484_016433, L484_016447, L484_016448, L484_016468, L484_016475, L484_016498, L484_016499, L484_016508,
L484_016527, L484_016535, L484_016540, L484_016546, L484_016561, L484_016588, L484_016618, L484_016668, L484_016695, L484_016716, L484_016722, L484_016737, L484_016762, L484_016776, L484_016819, L484_016820, L484_016887, L484_016889, L484_016894, L484_016896, L484_016903, L484_016914, L484_016916, L484_016931, L484_016936,
L484_016952, L484_016958, L484_016965, L484_016985, L484_017016, L484_017018, L484_017060, L484_017067, L484_017068, L484_017069, L484_017075, L484_017085, L484_017092, L484_017121, L484_017128, L484_017130, L484_017132, L484_017135, L484_017161, L484_017185, L484_017189, L484_017191, L484_017205, L484_017210, L484_017239,
L484_017248, L484_017257, L484_017259, L484_017266, L484_017271, L484_017280, L484_017315, L484_017377, L484_017385, L484_017387, L484_017393, L484_017442, L484_017443, L484_017445, L484_017463, L484_017485, L484_017491, L484_017509, L484_017512, L484_017513, L484_017530, L484_017551, L484_017554, L484_017588, L484_017597,
L484_017611, L484_017613, L484_017617, L484_017626, L484_017655, L484_017657, L484_017693, L484_017710, L484_017712, L484_017721, L484_017727, L484_017764, L484_017765, L484_017767, L484_017805, L484_017819, L484_017833, L484_017844, L484_017847, L484_017853, L484_017858, L484_017862, L484_017874, L484_017879, L484_018019,
L484_018020, L484_018025, L484_018031, L484_018041, L484_018077, L484_018078, L484_018088, L484_018092, L484_018096, L484_018097, L484_018100, L484_018101, L484_018108, L484_018163, L484_018172, L484_018173, L484_018228, L484_018237, L484_018259, L484_018262, L484_018273, L484_018296, L484_018337, L484_018347, L484_018360,
L484_018365, L484_018385, L484_018413, L484_018429, L484_018464, L484_018473, L484_018485, L484_018490, L484_018526, L484_018551, L484_018581, L484_018614, L484_018616, L484_018619, L484_018625, L484_018647, L484_018651, L484_018664, L484_018669, L484_018673, L484_018683, L484_018684, L484_018786, L484_018796, L484_018806,
L484_018810, L484_018812, L484_018814, L484_018816, L484_018819, L484_018832, L484_018842, L484_018856, L484_018966, L484_018970, L484_018988, L484_019003, L484_019004, L484_019029, L484_019040, L484_019050, L484_019052, L484_019065, L484_019074, L484_019092, L484_019098, L484_019099, L484_019109, L484_019122, L484_019129,
L484_019146, L484_019150, L484_019163, L484_019164, L484_019165, L484_019172, L484_019173, L484_019189, L484_019190, L484_019211, L484_019213, L484_019238, L484_019262, L484_019273, L484_019274, L484_019294, L484_019318, L484_019319, L484_019336, L484_019398, L484_019402, L484_019411, L484_019421, L484_019437, L484_019447,
L484_019501, L484_019502, L484_019554, L484_019556, L484_019576, L484_019588, L484_019622, L484_019631, L484_019633, L484_019637, L484_019681, L484_019696, L484_019700, L484_019705, L484_019738, L484_019751, L484_019767, L484_019772, L484_019785, L484_019822, L484_019846, L484_019849, L484_019855, L484_019878, L484_019892,
L484_019894, L484_019900, L484_019907, L484_019931, L484_019940, L484_019942, L484_019950, L484_019962, L484_019967, L484_019979, L484_019980, L484_020018, L484_020045, L484_020057, L484_020078, L484_020117, L484_020133, L484_020144, L484_020188, L484_020215, L484_020225, L484_020252, L484_020276, L484_020280, L484_020302,
L484_020303, L484_020320, L484_020322, L484_020347, L484_020353, L484_020365, L484_020391, L484_020412, L484_020413, L484_020426, L484_020431, L484_020515, L484_020516, L484_020520, L484_020523, L484_020536, L484_020594, L484_020600, L484_020609, L484_020629, L484_020631, L484_020632, L484_020635, L484_020636, L484_020645,
L484_020669, L484_020688, L484_020698, L484_020699, L484_020722, L484_020730, L484_020732, L484_020763, L484_020786, L484_020852, L484_020862, L484_020870, L484_020935, L484_020953, L484_020961, L484_021040, L484_021065, L484_021103, L484_021107, L484_021128, L484_021129, L484_021133, L484_021134, L484_021182, L484_021185,
L484_021189, L484_021203, L484_021206, L484_021255, L484_021256, L484_021276, L484_021279, L484_021294, L484_021301, L484_021302, L484_021343, L484_021393, L484_021397, L484_021405, L484_021420, L484_021474, L484_021500, L484_021533, L484_021537, L484_021538, L484_021557, L484_021568, L484_021585, L484_021630, L484_021646,
L484_021666, L484_021675, L484_021702, L484_021724, L484_021739, L484_021785, L484_021821, L484_021831, L484_021852, L484_021853, L484_021854, L484_021880, L484_021893, L484_021950, L484_021951, L484_021976, L484_021989, L484_021990, L484_022035, L484_022047, L484_022051, L484_022069, L484_022075, L484_022084, L484_022123,
L484_022139, L484_022154, L484_022167, L484_022211, L484_022255, L484_022279, L484_022281, L484_022282, L484_022299, L484_022323, L484_022324, L484_022327, L484_022328, L484_022334, L484_022335, L484_022425, L484_022436, L484_022445, L484_022447, L484_022449, L484_022459, L484_022460, L484_022471, L484_022475, L484_022502,
L484_022506, L484_022514, L484_022530, L484_022537, L484_022548, L484_022583, L484_022585, L484_022587, L484_022596, L484_022613, L484_022636, L484_022667, L484_022674, L484_022681, L484_022682, L484_022696, L484_022714, L484_022740, L484_022742, L484_022747, L484_022758, L484_022768, L484_022772, L484_022827, L484_022832,
L484_022837, L484_022841, L484_022857, L484_022880, L484_022891, L484_022897, L484_022924, L484_022933, L484_022934, L484_022935, L484_022938, L484_022964, L484_022968, L484_022969, L484_022980, L484_022998, L484_023033, L484_023056, L484_023103, L484_023161, L484_023162, L484_023168, L484_023171, L484_023204, L484_023205,
L484_023210, L484_023218, L484_023220, L484_023229, L484_023250, L484_023254, L484_023255, L484_023264, L484_023268, L484_023284, L484_023289, L484_023301, L484_023314, L484_023318, L484_023340, L484_023348, L484_023352, L484_023356, L484_023370, L484_023385, L484_023393, L484_023437, L484_023440, L484_023452, L484_023469,
L484_023472, L484_023488, L484_023493, L484_023500, L484_023505, L484_023507, L484_023518, L484_023519, L484_023525, L484_023562, L484_023563, L484_023577, L484_023584, L484_023585, L484_023588, L484_023596, L484_023597, L484_023613, L484_023640, L484_023672, L484_023685, L484_023721, L484_023769, L484_023806, L484_023822,
L484_023830, L484_023851, L484_023862, L484_023877, L484_023896, L484_023898, L484_023902, L484_023907, L484_023937, L484_023938, L484_023950, L484_023952, L484_023981, L484_023984, L484_023987, L484_024006, L484_024017, L484_024023, L484_024027, L484_024030, L484_024060, L484_024064, L484_024074, L484_024076, L484_024086,
L484_024123, L484_024136, L484_024145, L484_024170, L484_024175, L484_024225, L484_024240, L484_024256, L484_024274, L484_024297, L484_024369, L484_024378, L484_024380, L484_024391, L484_024395, L484_024399, L484_024405, L484_024430, L484_024447, L484_024454, L484_024458, L484_024460, L484_024463, L484_024467, L484_024470,
L484_024473, L484_024475, L484_024476, L484_024496, L484_024507, L484_024511, L484_024515, L484_024527, L484_024560, L484_024569, L484_024617, L484_024621, L484_024630, L484_024632, L484_024647, L484_024657, L484_024669, L484_024696, L484_024766, L484_024767, L484_024781, L484_024784, L484_024795, L484_024837, L484_024844,
L484_024868, L484_024869, L484_024874, L484_024883, L484_024887, L484_024957, L484_024972, L484_024977, L484_024980, L484_024986, L484_024987, L484_025029, L484_025036, L484_025062, L484_025067, L484_025132, L484_025140, L484_025153, L484_025171, L484_025173, L484_025174, L484_025175, L484_025217, L484_025230, L484_025277,
L484_025282, L484_025284, L484_025288, L484_025289, L484_025292, L484_025318, L484_025354, L484_025404, L484_025421, L484_025437, L484_025497, L484_025526, L484_025544, L484_025548, L484_025585, L484_025591, L484_025601, L484_025637, L484_025665, L484_025678, L484_025682, L484_025686, L484_025690, L484_025691, L484_025693,
L484_025706, L484_025744, L484_025748, L484_025754, L484_025758, L484_025759, L484_025771, L484_025789, L484_025795, L484_025797, L484_025811, L484_025820, L484_025827, L484_025845, L484_025865, L484_025870, L484_025883, L484_025917, L484_026000, L484_026006, L484_026026, L484_026028, L484_026038, L484_026040, L484_026058,
L484_026079, L484_026088, L484_026094, L484_026110, L484_026117, L484_026136, L484_026178, L484_026183, L484_026190, L484_026204, L484_026207, L484_026221, L484_026240, L484_026255, L484_026262, L484_026268, L484_026272, L484_026278, L484_026281, L484_026284, L484_026285, L484_026287, L484_026291, L484_026309, L484_026321,
L484_026328, L484_026338, L484_026341, L484_026344, L484_026364, L484_026367, L484_026393, L484_026406, L484_026410, L484_026418, L484_026442, L484_026483, L484_026500, L484_026523, L484_026563, L484_026568, L484_026570, L484_026571, L484_026578, L484_026606, L484_026612, L484_026626, L484_026632, L484_026638, L484_026649,
L484_026651, L484_026653, L484_026672, L484_026673, L484_026687, L484_026700, L484_026709, L484_026721, L484_026755, L484_026784, L484_026793, L484_026820, L484_026837, L484_026846, L484_026870, L484_026875, L484_026877, L484_026892, L484_026909, L484_026924, L484_026949, L484_026979, L484_026986, L484_026988, L484_027002,
L484_027006, L484_027014, L484_027016, L484_027039, L484_027074, L484_027081, L484_027136, L484_027161, L484_027166, L484_027170, L484_027187, L484_027203, L484_027235, L484_027257, L484_027265, L484_027274, L484_027276, L484_027291, L484_027309, L484_027335, L484_027343, L484_027366, L484_027369, L484_027385, L484_027389,
L484_027423, L484_027438, L484_027450, L484_027470, L484_027477, L484_027479, L484_027491, L484_027494, L484_027495, L484_027496, L484_027500, L484_027503, L484_027522, L484_027524, L484_027531, L484_027537, L484_027548, L484_027570, L484_027588, L484_027595, L484_027609, L484_027628, L484_027643, L484_027648, L484_027658,
L484_027670, L484_027679, L484_027705, L484_027709, L484_027711, L484_027713, L484_027714, L484_027750, L484_027785, L484_027821, L484_027824, L484_027829, L484_027831, L484_027844, L484_027845, L484_027856, L484_027933, L484_027965, L484_027995, L484_028023, L484_028036, L484_028048, L484_028050, L484_028057, L484_028074,
Mitochondrial, Uncharacterized
